Glutathione biosynthesis in Phreatobacter aquaticus

Class: Sulfur metabolism. Proteins placed by automatic annotation (unreviewed entries).

Sub-pathway: glutathione from L-cysteine and L-glutamate
Step 2 of 2: glutathione synthase (EC 6.3.2.3). Genes: gshB (E8L99_11670, A0A4D7QK62)
  gamma-L-glutamyl-L-cysteine + glycine + ATP = glutathione + ADP + phosphate + H(+) [RHEA:13557]
